Progesterone-mediated oocyte maturation - Macaca nemestrina (pig-tailed macaque)
KEGG pathway mni04914
Organism: Macaca nemestrina (pig-tailed macaque) (Eukaryotes > Animals > Mammals > Primates)
Derived from the reference map by orthology, which does not show that the pathway is active here.
Class: Organismal Systems > Endocrine system

Xenopus oocytes are naturally arrested at G2 of meiosis I. Exposure to either insulin/IGF-1 or the steroid hormone progesterone breaks this arrest and induces resumption of the two meiotic division cycles and maturation of the oocyte into a mature, fertilizable egg. This process is termed oocyte maturation. The transition is accompanied by an increase in maturation promoting factor (MPF or Cdc2/cyclin B) which precedes germinal vesicle breakdown (GVBD). Most reports point towards the Mos-MEK1-ERK2 pathway [where ERK is an extracellular signal-related protein kinase, MEK is a MAPK/ERK kinase and Mos is a p42(MAPK) activator] and the polo-like kinase/CDC25 pathway as responsible for the activation of MPF in meiosis, most likely triggered by a decrease in cAMP.

## Interactions and regulation (reference wiring, genes placed by orthology)
Key: -> activation, -| inhibition, => induced expression, =| repressed expression, --- binding, -+- dissociation, ..> indirect effect, -/- lost interaction, ... state change.
SPDYC group (SPDYC, SPDYE4, SPDYA, 105476830 [SPDY], 105498010 [SPDY], 105499860 [SPDY]) -> CDK1; CDK2
Progesterone -> PGR
PGR -> PIK3CB group (PIK3CB, PIK3CD, PIK3CA, PIK3R1, PIK3R2, PIK3R3); MAPK10 group (MAPK10, MAPK9, MAPK8, MAPK14, MAPK13, MAPK11, MAPK12)
GNAI1/GNAI3/GNAI2 -| ADCY1 group (ADCY1, ADCY2, ADCY3, ADCY4, ADCY5, ADCY6, ADCY7, ADCY8, ADCY9)
ADCY1 group is linked to PRKACB/PRKACG/PRKACA via 3',5'-Cyclic AMP
AURKA -> CPEB3 group (CPEB3, CPEB4, CPEB2, CPEB1) (phosphorylation)
HSP90AA1/HSP90AB1/105466741 [HSP90A] -> MOS
MOS -> MAP2K1 (phosphorylation)
MAP2K1 -> MAPK1/MAPK3 (phosphorylation)
MAPK1/MAPK3 -> RPS6KA3 group (RPS6KA3, RPS6KA6, RPS6KA2, RPS6KA1) (phosphorylation)
RPS6KA3 group -> BUB1 (phosphorylation)
RPS6KA3 group -| PKMYT1 (phosphorylation)
PKMYT1 -| CDK1 (phosphorylation)
BUB1 ..> MAD1L1/MAD2L1/MAD2L2
MAD1L1/MAD2L1/MAD2L2 -| FZR1
FZR1 ..> ANAPC2 group (ANAPC2, CDC27, ANAPC4, ANAPC5, CDC16, ANAPC7, CDC23, ANAPC10, ANAPC11, CDC26, ANAPC13, ANAPC15, ANAPC16)
PLK1 -> CDC25B/CDC25C/CDC25A (phosphorylation)
CDC25B/CDC25C/CDC25A -> CDK1 (dephosphorylation)
INS -> IGF1R
IGF1R ..> PIK3CB group; KRAS
PIK3CB group is linked to AKT3/AKT1/AKT2 via Phosphatidylinositol-3,4,5-trisphosphate/1-Phosphatidyl-1D-myo-inositol 3,4-bisphosphate
AKT3/AKT1/AKT2 -> PDE3B (phosphorylation)
KRAS -> BRAF/RAF1/ARAF
IGF1 -> IGF1R
CCNB1 --- CDK1

## Genes
ANAPC10 (105463406): anaphase-promoting complex subunit 10 isoform X1 [K03357]
ARAF (105463916): serine/threonine-protein kinase A-Raf isoform X1 [K08845; EC 2.7.11.1]
ANAPC16 (105466048): anaphase-promoting complex subunit 16 [K25229]
CDK1 (105466181): cyclin-dependent kinase 1 [K02087; EC 2.7.11.22, 2.7.11.23]
PGR (105466499): progesterone receptor isoform X1 [K08556]
105466741: LOW QUALITY PROTEIN: heat shock protein HSP 90-alpha-like [K04079]
CDC25C (105467080): M-phase inducer phosphatase 3 isoform X1 [K05867; EC 3.1.3.48]
CDC23 (105467082): cell division cycle protein 23 homolog [K03355]
HSP90AA1 (105467389): heat shock protein HSP 90-alpha [K04079]
ADCY9 (105467851): adenylate cyclase type 9 isoform X1 [K08049; EC 4.6.1.1]
PKMYT1 (105467897): membrane-associated tyrosine- and threonine-specific cdc2-inhibitory kinase [K06633; EC 2.7.11.1]
ANAPC15 (105468690): anaphase-promoting complex subunit 15 isoform X2 [K25228]
ANAPC11 (105469391): anaphase-promoting complex subunit 11 [K03358]
SPDYC (105469558): speedy protein C isoform X1 [K08694]
INS (105469786): insulin isoform X1 [K04526]
ANAPC13 (105469896): anaphase-promoting complex subunit 13 [K12456]
PIK3CB (105469947): phosphatidylinositol 4,5-bisphosphate 3-kinase catalytic subunit beta isoform isoform X1 [K00922; EC 2.7.1.153]
ADCY5 (105470270): adenylate cyclase type 5 [K08045; EC 4.6.1.1]
AURKA (105470630): aurora kinase A [K11481; EC 2.7.11.1]
BRAF (105471274): serine/threonine-protein kinase B-raf isoform X1 [K04365; EC 2.7.11.1]
BUB1 (105471819): mitotic checkpoint serine/threonine-protein kinase BUB1 [K02178; EC 2.7.11.1]
ANAPC2 (105471971): anaphase-promoting complex subunit 2 [K03349]
MAD2L2 (105473160): mitotic spindle assembly checkpoint protein MAD2B [K13728]
SPDYE4 (105474139): speedy protein E4 [K08694]
CDK2 (105474169): cyclin-dependent kinase 2 isoform X1 [K02206; EC 2.7.11.22]
MAPK14 (105474512): mitogen-activated protein kinase 14 isoform X1 [K04441; EC 2.7.11.24]
MAPK13 (105474514): mitogen-activated protein kinase 13 isoform X1 [K04441; EC 2.7.11.24]
AKT3 (105474669): RAC-gamma serine/threonine-protein kinase isoform X1 [K04456; EC 2.7.11.1]
CCNB1 (105475199): G2/mitotic-specific cyclin-B1 [K05868]
PIK3R1 (105475205): phosphatidylinositol 3-kinase regulatory subunit alpha isoform X1 [K02649]
GNAI1 (105475385): guanine nucleotide-binding protein G(i) subunit alpha-1 isoform X1 [K04630]
105476830: speedy [K08694]
RAF1 (105477727): RAF proto-oncogene serine/threonine-protein kinase isoform X1 [K04366; EC 2.7.11.1]
ADCY4 (105477872): adenylate cyclase type 4 isoform X1 [K08044; EC 4.6.1.1]
RPS6KA3 (105478207): ribosomal protein S6 kinase alpha-3 isoform X3 [K04373; EC 2.7.11.1]
PIK3CD (105478978): phosphatidylinositol 4,5-bisphosphate 3-kinase catalytic subunit delta isoform isoform X1 [K00922; EC 2.7.1.153]
GNAI3 (105479273): LOW QUALITY PROTEIN: guanine nucleotide-binding protein G(k) subunit alpha [K04630]
IGF1R (105479398): insulin-like growth factor 1 receptor isoform X1 [K05087; EC 2.7.10.1]
MAPK10 (105479668): mitogen-activated protein kinase 10 isoform X1 [K04440; EC 2.7.11.24]
SPDYA (105479726): speedy protein A isoform X1 [K08694]
ADCY3 (105479810): adenylate cyclase type 3 isoform X1 [K08043; EC 4.6.1.1]
CPEB3 (105480288): cytoplasmic polyadenylation element-binding protein 3 [K02602]
CDC25A (105480393): M-phase inducer phosphatase 1 isoform X2 [K06645; EC 3.1.3.48]
GNAI2 (105480474): guanine nucleotide-binding protein G(i) subunit alpha-2 isoform X1 [K04630]
MAPK1 (105480656): LOW QUALITY PROTEIN: mitogen-activated protein kinase 1 [K04371; EC 2.7.11.24]
CPEB4 (105480900): cytoplasmic polyadenylation element-binding protein 4 isoform X1 [K02602]
STK10 (105480952): LOW QUALITY PROTEIN: serine/threonine-protein kinase 10 [K08837; EC 2.7.11.1]
CDC25B (105481578): M-phase inducer phosphatase 2 isoform X1 [K05866; EC 3.1.3.48]
MOS (105482274): proto-oncogene serine/threonine-protein kinase mos [K04367; EC 2.7.11.1]
PRKACB (105482741): cAMP-dependent protein kinase catalytic subunit beta isoform X1 [K04345; EC 2.7.11.11]
MAPK3 (105482882): mitogen-activated protein kinase 3 [K04371; EC 2.7.11.24]
KIF22 (105482905): kinesin-like protein KIF22 isoform X1 [K10403]
CDC27 (105483066): cell division cycle protein 27 homolog isoform X1 [K03350]
MAD1L1 (105483405): mitotic spindle assembly checkpoint protein MAD1 isoform X1 [K06679]
RPS6KA6 (105483642): ribosomal protein S6 kinase alpha-6 isoform X1 [K04373; EC 2.7.11.1]
MAPK9 (105484084): mitogen-activated protein kinase 9 [K04440; EC 2.7.11.24]
PLK1 (105485025): serine/threonine-protein kinase PLK1 [K06631; EC 2.7.11.21]
CDC16 (105485230): cell division cycle protein 16 homolog isoform X1 [K03353]
FZR1 (105485530): fizzy-related protein homolog isoform X1 [K03364]
CCNA1 (105486045): cyclin-A1 isoform X1 [K06627]
CCNA2 (105486148): cyclin-A2 [K06627]
MAD2L1 (105486164): mitotic spindle assembly checkpoint protein MAD2A [K02537]
MAPK8 (105486663): mitogen-activated protein kinase 8 isoform X1 [K04440; EC 2.7.11.24]
PDE3B (105486928): cGMP-inhibited 3',5'-cyclic phosphodiesterase B [K13296; EC 3.1.4.17]
CDC26 (105487050): anaphase-promoting complex subunit CDC26 isoform X1 [K03359]
RPS6KA2 (105487633): ribosomal protein S6 kinase alpha-2 [K04373; EC 2.7.11.1]
ANAPC4 (105487829): anaphase-promoting complex subunit 4 isoform X1 [K03351]
CPEB2 (105487916): LOW QUALITY PROTEIN: cytoplasmic polyadenylation element-binding protein 2 [K02602]
PIK3R2 (105488082): LOW QUALITY PROTEIN: phosphatidylinositol 3-kinase regulatory subunit beta [K02649]
MAP2K1 (105488275): dual specificity mitogen-activated protein kinase kinase 1 [K04368; EC 2.7.12.2]
ADCY2 (105489474): adenylate cyclase type 2 [K08042; EC 4.6.1.1]
CCNB2 (105489522): G2/mitotic-specific cyclin-B2 isoform X1 [K21770]
HSP90AB1 (105489542): heat shock protein HSP 90-beta [K04079]
MAPK11 (105489757): mitogen-activated protein kinase 11 [K04441; EC 2.7.11.24]
MAPK12 (105489758): mitogen-activated protein kinase 12 isoform X1 [K04441; EC 2.7.11.24]
AKT1 (105489842): RAC-alpha serine/threonine-protein kinase [K04456; EC 2.7.11.1]
PIK3CA (105489973): phosphatidylinositol 4,5-bisphosphate 3-kinase catalytic subunit alpha isoform [K00922; EC 2.7.1.153]
PRKACG (105491778): cAMP-dependent protein kinase catalytic subunit gamma [K04345; EC 2.7.11.11]
KRAS (105492133): GTPase KRas isoform X1 [K07827]
ADCY7 (105492251): adenylate cyclase type 7 [K08047; EC 4.6.1.1]
ADCY8 (105492815): adenylate cyclase type 8 isoform X1 [K08048; EC 4.6.1.1]
ADCY6 (105492900): adenylate cyclase type 6 [K08046; EC 4.6.1.1]
ANAPC7 (105493734): LOW QUALITY PROTEIN: anaphase-promoting complex subunit 7 [K03354]
IGF1 (105493817): insulin-like growth factor I isoform X3 [K05459]
CCNB3 (105493944): G2/mitotic-specific cyclin-B3 isoform X1 [K21771]
ADCY1 (105494232): adenylate cyclase type 1 [K08041; EC 4.6.1.1]
RPS6KA1 (105494511): ribosomal protein S6 kinase alpha-1 isoform X1 [K04373; EC 2.7.11.1]
PIK3R3 (105494953): LOW QUALITY PROTEIN: phosphatidylinositol 3-kinase regulatory subunit gamma [K02649]
AKT2 (105495343): RAC-beta serine/threonine-protein kinase isoform X1 [K04456; EC 2.7.11.1]
ANAPC5 (105495493): LOW QUALITY PROTEIN: anaphase-promoting complex subunit 5 [K03352]
CPEB1 (105497484): cytoplasmic polyadenylation element-binding protein 1 isoform X1 [K02602]
105498010: speedy [K08694]
PRKACA (105498103): cAMP-dependent protein kinase catalytic subunit alpha isoform X1 [K04345; EC 2.7.11.11]
105499860: speedy [K08694]

## Compounds on the reference map, across all species
Progesterone; 3',5'-Cyclic AMP; Phosphatidylinositol-3,4,5-trisphosphate; 1-Phosphatidyl-1D-myo-inositol 3,4-bisphosphate

## Related pathways
MAPK signaling pathway; Cell cycle
